Reactions with no subsystem in Opitutaceae bacterium TAV5 (part 2 of 2)
Subsystem of KBase model GCF_000242935.2, a genome-scale metabolic model of Opitutaceae bacterium TAV5. It holds 229 reactions and 213 genes.

reaction | equation | compartment | EC | gene rule | PMID
rxn05361_c0: 4-methyl-3-hydroxy-hexanoyl-ACP hydro-lyase | 4-methyl-3-hydroxy-hexanoyl-ACP => H2O + 4-methyl-trans-hex-2-enoyl-ACP | cytosol | 4.2.1.0 | - | -
rxn05362_c0: 4-methyl-trans-hex-2-enoyl-ACP:NADP+ oxidoreductase (A-specific) | NADPH + H+ + 4-methyl-trans-hex-2-enoyl-ACP => NADP + 4-methyl-hexanoyl-ACP | cytosol | 1.3.1.0 | OPIT5_RS27410 | -
rxn05363_c0: 4-methyl-hexanoyl-ACP:malonyl-[acyl-carrier-protein] C-acyltransferase (decarboxylating) | Malonyl-acyl-carrierprotein- + 4-methyl-hexanoyl-ACP => CO2 + ACP + 6-methyl-3-oxo-octanoyl-ACP | cytosol | 2.3.1.0 | OPIT5_RS02745 and OPIT5_RS30350 and OPIT5_RS28295 and OPIT5_RS28760 | -
rxn05364_c0: 6-methyl-3-oxo-octanoyl-ACP:NADP+ oxidoreductase | NADPH + H+ + 6-methyl-3-oxo-octanoyl-ACP <=> NADP + 6-methyl-3-hydroxy-octanoyl-ACP | cytosol | 1.1.1.0 | OPIT5_RS21380 and OPIT5_RS28945 and OPIT5_RS14965 and OPIT5_RS10615 and OPIT5_RS22320 and OPIT5_RS05725 and OPIT5_RS24285 and OPIT5_RS24440 and OPIT5_RS13965 and OPIT5_RS14935 and OPIT5_RS15555 and OPIT5_RS25460 and OPIT5_RS25675 and OPIT5_RS22265 and OPIT5_RS28635 | -
rxn05365_c0: 6-methyl-3-hydroxy-octanoyl-ACP hydro-lyase | 6-methyl-3-hydroxy-octanoyl-ACP => H2O + 6-methyl-trans-oct-2-enoyl-ACP | cytosol | 4.2.1.0 | - | -
rxn05434_c0: 6-methyl-trans-oct-2-enoyl-ACP:NAD+ oxidoreductase (A-specific) | NADH + H+ + 6-methyl-trans-oct-2-enoyl-ACP => NAD + 6-methyl-octanoyl-ACP | cytosol | 1.3.1.0 | OPIT5_RS14250 | -
rxn05367_c0: 6-methyl-octanoyl-ACP:malonyl-[acyl-carrier-protein] C-acyltransferase (decarboxylating) | Malonyl-acyl-carrierprotein- + 6-methyl-octanoyl-ACP => CO2 + ACP + 8-methyl-3-oxo-decanoyl-ACP | cytosol | 2.3.1.0 | OPIT5_RS02745 and OPIT5_RS30350 and OPIT5_RS28295 and OPIT5_RS28760 | -
rxn05368_c0: 8-methyl-3-oxo-decanoyl-ACP:NADP+ oxidoreductase | NADPH + H+ + 8-methyl-3-oxo-decanoyl-ACP <=> NADP + 8-methyl-3-hydroxy-decanoyl-ACP | cytosol | 1.1.1.0 | OPIT5_RS21380 and OPIT5_RS28945 and OPIT5_RS14965 and OPIT5_RS28635 and OPIT5_RS10615 and OPIT5_RS22320 and OPIT5_RS24285 and OPIT5_RS05725 and OPIT5_RS24440 and OPIT5_RS14935 and OPIT5_RS13965 and OPIT5_RS15555 and OPIT5_RS25460 and OPIT5_RS25675 and OPIT5_RS22265 | -
rxn05369_c0: 8-methyl-3-hydroxy-decanoyl-ACP hydro-lyase | 8-methyl-3-hydroxy-decanoyl-ACP => H2O + 8-methyl-trans-dec-2-enoyl-ACP | cytosol | 4.2.1.0 | - | -
rxn05435_c0: 8-methyl-trans-dec-2-enoyl-ACP:NAD+ oxidoreductase (A-specific) | NADH + H+ + 8-methyl-trans-dec-2-enoyl-ACP => NAD + 8-methyl-decanoyl-ACP | cytosol | 1.3.1.0 | OPIT5_RS14250 | -
rxn05371_c0: 8-methyl-decanoyl-ACP:malonyl-[acyl-carrier-protein] C-acyltransferase (decarboxylating) | Malonyl-acyl-carrierprotein- + 8-methyl-decanoyl-ACP => CO2 + ACP + 10-methyl-3-oxo-dodecanoyl-ACP | cytosol | 2.3.1.0 | OPIT5_RS02745 and OPIT5_RS30350 and OPIT5_RS28760 and OPIT5_RS28295 | -
rxn05372_c0: 10-methyl-3-oxo-dodecanoyl-ACP:NADP+ oxidoreductase | NADPH + H+ + 10-methyl-3-oxo-dodecanoyl-ACP <=> NADP + 10-methyl-3-hydroxy-dodecanoyl-ACP | cytosol | 1.1.1.0 | OPIT5_RS21380 and OPIT5_RS14965 and OPIT5_RS10615 and OPIT5_RS22320 and OPIT5_RS05725 and OPIT5_RS24285 and OPIT5_RS24440 and OPIT5_RS13965 and OPIT5_RS14935 and OPIT5_RS15555 and OPIT5_RS28945 and OPIT5_RS25460 and OPIT5_RS25675 and OPIT5_RS22265 and OPIT5_RS28635 | -
rxn05373_c0: 10-methyl-3-hydroxy-dodecanoyl-ACP hydro-lyase | 10-methyl-3-hydroxy-dodecanoyl-ACP => H2O + 10-methyl-trans-dodec-2-enoyl-ACP | cytosol | 4.2.1.0 | - | -
rxn05374_c0: 10-methyl-trans-dodec-2-enoyl-ACP:NADP+ oxidoreductase (A-specific) | NADPH + H+ + 10-methyl-trans-dodec-2-enoyl-ACP => NADP + 10-methyl-dodecanoyl-ACP | cytosol | 1.3.1.0 | OPIT5_RS27410 | -
rxn05375_c0: 10-methyl-dodecanoyl-ACP:malonyl-[acyl-carrier-protein] C-acyltransferase (decarboxylating) | Malonyl-acyl-carrierprotein- + 10-methyl-dodecanoyl-ACP => CO2 + ACP + 12-methyl-3-oxo-tetra-decanoyl-ACP | cytosol | 2.3.1.0 | OPIT5_RS02745 and OPIT5_RS30350 and OPIT5_RS28760 and OPIT5_RS28295 | -
rxn05376_c0: 12-methyl-3-oxo-tetra-decanoyl-ACP:NADP+ oxidoreductase | NADPH + H+ + 12-methyl-3-oxo-tetra-decanoyl-ACP <=> NADP + 12-methyl-3-hydroxy-tetra-decanoyl-ACP | cytosol | 1.1.1.0 | OPIT5_RS21380 and OPIT5_RS28945 and OPIT5_RS14965 and OPIT5_RS10615 and OPIT5_RS22320 and OPIT5_RS05725 and OPIT5_RS24285 and OPIT5_RS24440 and OPIT5_RS13965 and OPIT5_RS14935 and OPIT5_RS15555 and OPIT5_RS25460 and OPIT5_RS25675 and OPIT5_RS22265 and OPIT5_RS28635 | -
rxn05377_c0: 12-methyl-3-hydroxy-tetra-decanoyl-ACP hydro-lyase | 12-methyl-3-hydroxy-tetra-decanoyl-ACP => H2O + 12-methyl-trans-tetra-dec-2-enoyl-ACP | cytosol | 4.2.1.0 | - | -
rxn05437_c0: 12-methyl-trans-tetra-dec-2-enoyl-ACP:NAD+ oxidoreductase (A-specific) | NADH + H+ + 12-methyl-trans-tetra-dec-2-enoyl-ACP => NAD + 12-methyl-tetra-decanoyl-ACP | cytosol | 1.3.1.0 | OPIT5_RS14250 | -
rxn05379_c0: 12-methyl-tetra-decanoyl-ACP:malonyl-[acyl-carrier-protein] C-acyltransferase (decarboxylating) | Malonyl-acyl-carrierprotein- + 12-methyl-tetra-decanoyl-ACP => CO2 + ACP + 14-methyl-3-oxo-hexa-decanoyl-ACP | cytosol | 2.3.1.0 | OPIT5_RS02745 and OPIT5_RS30350 and OPIT5_RS28295 and OPIT5_RS28760 | -
rxn05380_c0: 14-methyl-3-oxo-hexa-decanoyl-ACP:NADP+ oxidoreductase | NADPH + H+ + 14-methyl-3-oxo-hexa-decanoyl-ACP <=> NADP + 14-methyl-3-hydroxy-hexa-decanoyl-ACP | cytosol | 1.1.1.0 | OPIT5_RS21380 and OPIT5_RS28945 and OPIT5_RS14965 and OPIT5_RS28635 and OPIT5_RS10615 and OPIT5_RS22320 and OPIT5_RS24285 and OPIT5_RS05725 and OPIT5_RS24440 and OPIT5_RS14935 and OPIT5_RS13965 and OPIT5_RS15555 and OPIT5_RS25460 and OPIT5_RS25675 and OPIT5_RS22265 | -
rxn05381_c0: 14-methyl-3-hydroxy-hexa-decanoyl-ACP hydro-lyase | 14-methyl-3-hydroxy-hexa-decanoyl-ACP => H2O + 14-methyl-trans-hexa-dec-2-enoyl-ACP | cytosol | 4.2.1.0 | - | -
rxn05382_c0: 14-methyl-trans-hexa-dec-2-enoyl-ACP:NADP+ oxidoreductase (A-specific) | NADPH + H+ + 14-methyl-trans-hexa-dec-2-enoyl-ACP => NADP + 14-methyl-hexa-decanoyl-ACP | cytosol | 1.3.1.0 | OPIT5_RS27410 | -
rxn05438_c0: 14-methyl-trans-hexa-dec-2-enoyl-ACP:NAD+ oxidoreductase (A-specific) | NADH + H+ + 14-methyl-trans-hexa-dec-2-enoyl-ACP => NAD + 14-methyl-hexa-decanoyl-ACP | cytosol | 1.3.1.0 | OPIT5_RS14250 | -
rxn05378_c0: 12-methyl-trans-tetra-dec-2-enoyl-ACP:NADP+ oxidoreductase (A-specific) | NADPH + H+ + 12-methyl-trans-tetra-dec-2-enoyl-ACP => NADP + 12-methyl-tetra-decanoyl-ACP | cytosol | 1.3.1.0 | OPIT5_RS27410 | -
rxn05436_c0: 10-methyl-trans-dodec-2-enoyl-ACP:NAD+ oxidoreductase (A-specific) | NADH + H+ + 10-methyl-trans-dodec-2-enoyl-ACP => NAD + 10-methyl-dodecanoyl-ACP | cytosol | 1.3.1.0 | OPIT5_RS14250 | -
rxn05370_c0: 8-methyl-trans-dec-2-enoyl-ACP:NADP+ oxidoreductase (A-specific) | NADPH + H+ + 8-methyl-trans-dec-2-enoyl-ACP => NADP + 8-methyl-decanoyl-ACP | cytosol | 1.3.1.0 | OPIT5_RS27410 | -
rxn05366_c0: 6-methyl-trans-oct-2-enoyl-ACP:NADP+ oxidoreductase (A-specific) | NADPH + H+ + 6-methyl-trans-oct-2-enoyl-ACP => NADP + 6-methyl-octanoyl-ACP | cytosol | 1.3.1.0 | OPIT5_RS27410 | -
rxn05433_c0: 4-methyl-trans-hex-2-enoyl-ACP:NAD+ oxidoreductase (A-specific) | NADH + H+ + 4-methyl-trans-hex-2-enoyl-ACP => NAD + 4-methyl-hexanoyl-ACP | cytosol | 1.3.1.0 | OPIT5_RS14250 | -
rxn00973_c0: citrate hydroxymutase | Citrate <=> Isocitrate | cytosol | 4.2.1.3 | OPIT5_RS15600 | -
rxn05063_c0: carbamate hydro-lyase | H2O + Cyanate => Carbamate | cytosol | 4.2.1.104 | OPIT5_RS02195 | -
rxn13783_c0: DNA replication | => DNA replication | cytosol | - | OPIT5_RS12555 and OPIT5_RS18335 and OPIT5_RS28835 and OPIT5_RS13815 and OPIT5_RS20940 and OPIT5_RS00005 and OPIT5_RS26515 and OPIT5_RS02800 and OPIT5_RS01700 and OPIT5_RS00165 and OPIT5_RS29435 and OPIT5_RS09580 and OPIT5_RS00540 and OPIT5_RS14205 and OPIT5_RS26695 and OPIT5_RS27095 and OPIT5_RS13350 and OPIT5_RS03990 and OPIT5_RS04740 and OPIT5_RS28820 and OPIT5_RS27275 and OPIT5_RS25930 and OPIT5_RS22070 | -
rxn12637_c0: aminopeptidase | H2O + gly-asp-L <=> Glycine + L-Aspartate | cytosol | 3.4.13.18 | OPIT5_RS01745 | -
rxn12846_c0: Gly-Phe aminopeptidase | H2O + Gly-Phe <=> Glycine + L-Phenylalanine | cytosol | 3.4.11.2 | OPIT5_RS01745 | -
rxn12641_c0: aminopeptidase | H2O + L-alanylglycine <=> Glycine + L-Alanine | cytosol | 3.4.13.18 | OPIT5_RS01745 | -
rxn12847_c0: Gly-Try aminopeptidase | H2O + Gly-Tyr <=> Glycine + L-Tyrosine | cytosol | 3.4.11.2 | OPIT5_RS01745 | -
rxn12646_c0: aminopeptidase | H2O + Gly-Gln <=> Glycine + L-Glutamine | cytosol | 3.4.13.18 | OPIT5_RS01745 | -
rxn12844_c0: Gly-Cys aminopeptidase | H2O + Gly-Cys <=> Glycine + L-Cysteine | cytosol | 3.4.11.2 | OPIT5_RS01745 | -
rxn12634_c0: methionyl aminopeptidase | H2O + gly-glu-L <=> L-Glutamate + Glycine | cytosol | - | OPIT5_RS01745 | -
rxn01210_c0: 10-Formyltetrahydrofolate:L-glutamate ligase (ADP-forming) | ATP + L-Glutamate + 10-Formyltetrahydrofolate => ADP + Phosphate + H+ + 10-Formyl-THF-L-glutamate | cytosol | 6.3.2.12, 6.3.2.17 | OPIT5_RS18605 | -
rxn12640_c0: methionyl aminopeptidase | H2O + ala-L-glu-L <=> L-Glutamate + L-Alanine | cytosol | - | OPIT5_RS01745 | -
rxn02339_c0: 4-Hydroxy-L-glutamate:2-oxoglutarate aminotransferase | 2-Oxoglutarate + 4-Hydroxy-L-glutamate <=> L-Glutamate + 4-Hydroxy-2-oxoglutarate | cytosol | 2.6.1.23 | OPIT5_RS18050 and OPIT5_RS29080 and OPIT5_RS28970 and OPIT5_RS26000 | -
rxn02792_c0: gamma-glutamyltranspeptidase family protein | L-Glutamate + H+ + L-3-Cyanoalanine => H2O + CO2 + gamma-Glutamyl-3-aminopropiononitrile | cytosol | 2.3.2.2 | OPIT5_RS16805 and OPIT5_RS24960 and OPIT5_RS16795 | -
rxn12644_c0: methionyl aminopeptidase | H2O + ala-L-Thr-L <=> L-Alanine + L-Threonine | cytosol | - | OPIT5_RS01745 | -
rxn12639_c0: aminopeptidase | H2O + Ala-Gln <=> L-Alanine + L-Glutamine | cytosol | 3.4.13.18 | OPIT5_RS01745 | -
rxn12633_c0: aminopeptidase | H2O + ala-L-asp-L <=> L-Alanine + L-Aspartate | cytosol | 3.4.13.18 | OPIT5_RS01745 | -
rxn12642_c0: aminopeptidase | H2O + Ala-His <=> L-Alanine + L-Histidine | cytosol | 3.4.13.18 | OPIT5_RS01745 | -
rxn12636_c0: methionyl aminopeptidase | H2O + H+ + met-L-ala-L <=> L-Alanine + L-Methionine | cytosol | - | OPIT5_RS01745 | -
rxn12635_c0: aminopeptidase | H2O + Gly-Met <=> Glycine + L-Methionine | cytosol | 3.4.13.18 | OPIT5_RS01745 | -
rxn12845_c0: Gly-Leu aminopeptidase | H2O + Gly-Leu <=> Glycine + L-Leucine | cytosol | 3.4.11.2 | OPIT5_RS01745 | -
rxn12645_c0: methionyl aminopeptidase | H2O + gly-asn-L <=> Glycine + L-Asparagine | cytosol | - | OPIT5_RS01745 | -
rxn05432_c0: 14-methyl-trans-pentadec-2-enoyl-ACP:NADP+ oxidoreductase (A-specific) | NADPH + H+ + 14-methyl-trans-pentadec-2-enoyl-ACP => NADP + 14-methyl-pentadecanoyl-ACP | cytosol | 1.3.1.0 | OPIT5_RS27410 | -
rxn05424_c0: 10-methyl-trans-undec-2-enoyl-ACP:NADP+ oxidoreductase (A-specific) | NADPH + H+ + 10-methyl-trans-undec-2-enoyl-ACP => NADP + 10-methyl-undecanoyl-ACP | cytosol | 1.3.1.0 | OPIT5_RS27410 | -
rxn05425_c0: 10-methyl-undecanoyl-ACP:malonyl-[acyl-carrier-protein] C-acyltransferase (decarboxylating) | Malonyl-acyl-carrierprotein- + 10-methyl-undecanoyl-ACP => CO2 + ACP + 12-methyl-3-oxo-tridecanoyl-ACP | cytosol | 2.3.1.0 | OPIT5_RS02745 and OPIT5_RS30350 and OPIT5_RS28760 and OPIT5_RS28295 | -
rxn05426_c0: 12-methyl-3-oxo-tridecanoyl-ACP:NADP+ oxidoreductase | NADPH + H+ + 12-methyl-3-oxo-tridecanoyl-ACP <=> NADP + 12-methyl-3-hydroxy-tridecanoyl-ACP | cytosol | 1.1.1.0 | OPIT5_RS21380 and OPIT5_RS28945 and OPIT5_RS14965 and OPIT5_RS10615 and OPIT5_RS22320 and OPIT5_RS05725 and OPIT5_RS24285 and OPIT5_RS24440 and OPIT5_RS13965 and OPIT5_RS14935 and OPIT5_RS15555 and OPIT5_RS25460 and OPIT5_RS25675 and OPIT5_RS22265 and OPIT5_RS28635 | -
rxn10060_c0: NAD kinase (dTTP) | NAD + TTP <=> NADP + H+ + dTDP | cytosol | 2.7.1.23 | OPIT5_RS11415 | -
rxn12638_c0: methionyl aminopeptidase | H2O + gly-pro-L => Glycine + L-Proline | cytosol | - | OPIT5_RS01745 | -
rxn05248_c0: FACOAL150(anteiso) | ATP + CoA + fa4 => PPi + AMP + fa4coa | cytosol | 6.2.1.3 | OPIT5_RS24615 and OPIT5_RS15110 | -
rxn05420_c0: 8-methyl-trans-non-2-enoyl-ACP:NADP+ oxidoreductase (A-specific) | NADPH + H+ + 8-methyl-trans-non-2-enoyl-ACP => NADP + 8-methyl-nonanoyl-ACP | cytosol | 1.3.1.0 | OPIT5_RS27410 | -
rxn05421_c0: 8-methyl-nonanoyl-ACP:malonyl-[acyl-carrier-protein] C-acyltransferase (decarboxylating) | Malonyl-acyl-carrierprotein- + 8-methyl-nonanoyl-ACP => CO2 + ACP + 10-methyl-3-oxo-undecanoyl-ACP | cytosol | 2.3.1.0 | OPIT5_RS02745 and OPIT5_RS30350 and OPIT5_RS28295 and OPIT5_RS28760 | -
rxn05422_c0: 10-methyl-3-oxo-undecanoyl-ACP:NADP+ oxidoreductase | NADPH + H+ + 10-methyl-3-oxo-undecanoyl-ACP <=> NADP + 10-methyl-3-hydroxy-undecanoyl-ACP | cytosol | 1.1.1.0 | OPIT5_RS21380 and OPIT5_RS14965 and OPIT5_RS28635 and OPIT5_RS10615 and OPIT5_RS22320 and OPIT5_RS24285 and OPIT5_RS05725 and OPIT5_RS24440 and OPIT5_RS14935 and OPIT5_RS13965 and OPIT5_RS15555 and OPIT5_RS28945 and OPIT5_RS25460 and OPIT5_RS25675 and OPIT5_RS22265 | -
rxn05938_c0: pyruvate ferredoxin oxidoreductase | CO2 + Acetyl-CoA + H+ + Reducedferredoxin <=> CoA + Pyruvate + Oxidizedferredoxin | cytosol | 1.2.7.1 | OPIT5_RS16225 | -
rxn02185_c0: 2-Acetolactate pyruvate-lyase (carboxylating) | TPP + ALCTT <=> Pyruvate + 2-Hydroxyethyl-ThPP | cytosol | 2.2.1.6 | OPIT5_RS29100 and OPIT5_RS03885 and OPIT5_RS11175 and OPIT5_RS11180 | -
rxn03194_c0: (S)-2-Aceto-2-hydroxybutanoate pyruvate-lyase (carboxylating) | 2-Oxobutyrate + 2-Hydroxyethyl-ThPP <=> TPP + 2-Aceto-2-hydroxybutanoate | cytosol | 2.2.1.6 | OPIT5_RS29100 and OPIT5_RS03885 and OPIT5_RS11175 and OPIT5_RS11180 | -
rxn05416_c0: 6-methyl-trans-hept-2-enoyl-ACP:NADP+ oxidoreductase (A-specific) | NADPH + H+ + 6-methyl-trans-hept-2-enoyl-ACP => NADP + 6-methyl-heptanoyl-ACP | cytosol | 1.3.1.0 | OPIT5_RS27410 | -
rxn05417_c0: 6-methyl-heptanoyl-ACP:malonyl-[acyl-carrier-protein] C-acyltransferase (decarboxylating) | Malonyl-acyl-carrierprotein- + 6-methyl-heptanoyl-ACP => CO2 + ACP + 8-methyl-3-oxo-nonanoyl-ACP | cytosol | 2.3.1.0 | OPIT5_RS02745 and OPIT5_RS30350 and OPIT5_RS28760 and OPIT5_RS28295 | -
rxn05418_c0: 8-methyl-3-oxo-nonanoyl-ACP:NADP+ oxidoreductase | NADPH + H+ + 8-methyl-3-oxo-nonanoyl-ACP <=> NADP + 8-methyl-3-hydroxy-nonanoyl-ACP | cytosol | 1.1.1.0 | OPIT5_RS21380 and OPIT5_RS28945 and OPIT5_RS14965 and OPIT5_RS28635 and OPIT5_RS10615 and OPIT5_RS22320 and OPIT5_RS24285 and OPIT5_RS05725 and OPIT5_RS24440 and OPIT5_RS14935 and OPIT5_RS13965 and OPIT5_RS15555 and OPIT5_RS25460 and OPIT5_RS25675 and OPIT5_RS22265 | -
rxn05229_c0: NCAIR synthetase and NCAIR mutase | ATP + H2CO3 + AIR => ADP + Phosphate + H+ + 5'-Phosphoribosyl-4-carboxy-5-aminoimidazole | cytosol | - | OPIT5_RS07945 | -
rxn05450_c0: 14-methyl-trans-pentadec-2-enoyl-ACP:NAD+ oxidoreductase (A-specific) | NADH + H+ + 14-methyl-trans-pentadec-2-enoyl-ACP => NAD + 14-methyl-pentadecanoyl-ACP | cytosol | 1.3.1.0 | OPIT5_RS14250 | -
rxn09997_c0: 4-amino-5-hydroxymethyl-2-methylpyrimidine synthetase | H2O + AIR <=> 0.5 O2 + Phosphate + H+ + Glycolaldehyde + Toxopyrimidine | cytosol | - | OPIT5_RS00845 | -
rxn06673_c0: Acetyl-CoA:carbon-dioxide ligase (ADP-forming) | Acetyl-CoA + Carboxybiotin-carboxyl-carrier protein => Malonyl-CoA + Holo-[carboxylase] | cytosol | 6.4.1.2 | OPIT5_RS18600 and OPIT5_RS24865 and OPIT5_RS01910 and OPIT5_RS13335 | -
rxn05448_c0: 10-methyl-trans-undec-2-enoyl-ACP:NAD+ oxidoreductase (A-specific) | NADH + H+ + 10-methyl-trans-undec-2-enoyl-ACP => NAD + 10-methyl-undecanoyl-ACP | cytosol | 1.3.1.0 | OPIT5_RS14250 | -
rxn05446_c0: 6-methyl-trans-hept-2-enoyl-ACP:NAD+ oxidoreductase (A-specific) | NADH + H+ + 6-methyl-trans-hept-2-enoyl-ACP => NAD + 6-methyl-heptanoyl-ACP | cytosol | 1.3.1.0 | OPIT5_RS14250 | -
rxn09562_c0: guanylate kinase (GMP:dATP) | H+ + dATP + GMP <=> GDP + dADP | cytosol | - | OPIT5_RS27765 | -
rxn13784_c0: RNA transcription | => RNA transcription | cytosol | - | OPIT5_RS27120 and OPIT5_RS06715 and OPIT5_RS26690 and OPIT5_RS01725 and OPIT5_RS07045 and OPIT5_RS04210 and OPIT5_RS16705 and OPIT5_RS27040 and OPIT5_RS04205 and OPIT5_RS16970 | -
rxn09988_c0: alpha-N-arabinofuranosidase | 2 H2O + Arabinan => 3 L-Arabinose | cytosol | 3.2.1.55 | (OPIT5_RS01395 and OPIT5_RS05120) or OPIT5_RS16500 | -
rxn00058_c0: Ferrocytochrome-c:oxygen oxidoreductase | O2 + 4 H+ + 4 Cytochrome c2+ <=> 2 H2O + 4 Cytochrome c3+ | cytosol | 1.7.2.1, 1.9.3.1 | OPIT5_RS26850 or OPIT5_RS02145 or OPIT5_RS26855 or (OPIT5_RS02140 and OPIT5_RS21205) or (OPIT5_RS02140 and OPIT5_RS21200) or OPIT5_RS26860 | -
rxn12643_c0: aminopeptidase | H2O + Ala-Leu => L-Alanine + L-Leucine | cytosol | 3.4.13.18 | OPIT5_RS01745 | -
rxn05251_c0: FACOAL170(anteiso) | ATP + CoA + fa12 => PPi + AMP + fa12coa | cytosol | 6.2.1.3 | OPIT5_RS24615 and OPIT5_RS15110 | -
rxn13782_c0: Protein biosynthesis | => Protein biosynthesis | cytosol | - | OPIT5_RS01810 and OPIT5_RS01740 and OPIT5_RS01815 and OPIT5_RS02820 and OPIT5_RS12805 and OPIT5_RS01790 and OPIT5_RS01835 and OPIT5_RS02065 and OPIT5_RS01825 and OPIT5_RS16720 and OPIT5_RS18330 and OPIT5_RS02340 and OPIT5_RS22760 and OPIT5_RS01860 and OPIT5_RS18260 and OPIT5_RS02160 and OPIT5_RS18550 and OPIT5_RS20040 and OPIT5_RS01760 and OPIT5_RS18265 and OPIT5_RS02070 and OPIT5_RS01770 and OPIT5_RS08210 and OPIT5_RS02035 and OPIT5_RS01785 and OPIT5_RS01875 and OPIT5_RS02425 and OPIT5_RS04220 and OPIT5_RS02045 and OPIT5_RS01850 and OPIT5_RS01475 and OPIT5_RS19880 and OPIT5_RS18275 and OPIT5_RS01765 and OPIT5_RS02825 and OPIT5_RS16700 and OPIT5_RS02055 and OPIT5_RS13525 and OPIT5_RS00590 and OPIT5_RS17705 and OPIT5_RS01735 and OPIT5_RS22155 and OPIT5_RS01840 and OPIT5_RS01870 and OPIT5_RS01795 and OPIT5_RS27785 and OPIT5_RS08205 and OPIT5_RS18270 and OPIT5_RS04215 and OPIT5_RS01845 and OPIT5_RS15095 and OPIT5_RS16365 and OPIT5_RS08200 and OPIT5_RS01450 and OPIT5_RS04640 and OPIT5_RS02755 and OPIT5_RS01125 and OPIT5_RS16430 and OPIT5_RS27065 and OPIT5_RS01800 and OPIT5_RS16965 and OPIT5_RS18340 and OPIT5_RS01855 and OPIT5_RS01730 and OPIT5_RS01775 and OPIT5_RS04225 and OPIT5_RS09530 and OPIT5_RS01820 and OPIT5_RS02040 and OPIT5_RS01720 and OPIT5_RS01780 and OPIT5_RS16710 and OPIT5_RS04875 and OPIT5_RS01805 and OPIT5_RS21475 and OPIT5_RS06660 and OPIT5_RS15090 | -
rxn05463_c0: Octodecanoyl-ACP:NADP+ oxidoreductase (A-specific) | NADPH + H+ + trans-Octodec-2-enoyl-ACP => NADP + Octodecanoyl-ACP | cytosol | 1.3.1.0 | OPIT5_RS27410 | -
rxn05412_c0: 4-methyl-trans-pent-2-enoyl-ACP:NADP+ oxidoreductase (A-specific) | NADPH + H+ + 4-methyl-trans-pent-2-enoyl-ACP => NADP + 4-methyl-pentanoyl-ACP | cytosol | 1.3.1.0 | OPIT5_RS27410 | -
rxn05413_c0: 4-methyl-pentanoyl-ACP:malonyl-[acyl-carrier-protein] C-acyltransferase (decarboxylating) | Malonyl-acyl-carrierprotein- + 4-methyl-pentanoyl-ACP => CO2 + ACP + 6-methyl-3-oxo-heptanoyl-ACP | cytosol | 2.3.1.0 | OPIT5_RS02745 and OPIT5_RS30350 and OPIT5_RS28295 and OPIT5_RS28760 | -
rxn05414_c0: 6-methyl-3-oxo-heptanoyl-ACP:NADP+ oxidoreductase | NADPH + H+ + 6-methyl-3-oxo-heptanoyl-ACP <=> NADP + 6-methyl-3-hydroxy-heptanoyl-ACP | cytosol | 1.1.1.0 | OPIT5_RS21380 and OPIT5_RS28945 and OPIT5_RS14965 and OPIT5_RS28635 and OPIT5_RS10615 and OPIT5_RS22320 and OPIT5_RS24285 and OPIT5_RS05725 and OPIT5_RS24440 and OPIT5_RS14935 and OPIT5_RS13965 and OPIT5_RS15555 and OPIT5_RS25460 and OPIT5_RS25675 and OPIT5_RS22265 | -
rxn05428_c0: 12-methyl-trans-tridec-2-enoyl-ACP:NADP+ oxidoreductase (A-specific) | NADPH + H+ + 12-methyl-trans-tridec-2-enoyl-ACP => NADP + 12-methyl-tridecanoyl-ACP | cytosol | 1.3.1.0 | OPIT5_RS27410 | -
rxn05429_c0: 12-methyl-tridecanoyl-ACP:malonyl-[acyl-carrier-protein] C-acyltransferase (decarboxylating) | Malonyl-acyl-carrierprotein- + 12-methyl-tridecanoyl-ACP => CO2 + ACP + 14-methyl-3-oxo-pentadecanoyl-ACP | cytosol | 2.3.1.0 | OPIT5_RS02745 and OPIT5_RS30350 and OPIT5_RS28295 and OPIT5_RS28760 | -
rxn05430_c0: 14-methyl-3-oxo-pentadecanoyl-ACP:NADP+ oxidoreductase | NADPH + H+ + 14-methyl-3-oxo-pentadecanoyl-ACP <=> NADP + 14-methyl-3-hydroxy-pentadecanoyl-ACP | cytosol | 1.1.1.0 | OPIT5_RS21380 and OPIT5_RS14965 and OPIT5_RS28635 and OPIT5_RS10615 and OPIT5_RS22320 and OPIT5_RS24285 and OPIT5_RS05725 and OPIT5_RS24440 and OPIT5_RS14935 and OPIT5_RS13965 and OPIT5_RS15555 and OPIT5_RS28945 and OPIT5_RS25460 and OPIT5_RS25675 and OPIT5_RS22265 | -
rxn02187_c0: 2-Acetolactate methylmutase | ALCTT <=> 2-Oxo-3-hydroxyisovalerate | cytosol | 5.4.99.3 | OPIT5_RS29095 | -
rxn05460_c0: 3-Oxooctodecanoyl-ACP:malonyl-[acyl-carrier-protein] C-acyltransferase (decarboxylating) | hexadecanoyl-acp + Malonyl-acyl-carrierprotein- => CO2 + ACP + 3-Oxooctodecanoyl-ACP | cytosol | 2.3.1.0 | OPIT5_RS02745 and OPIT5_RS30350 and OPIT5_RS28295 and OPIT5_RS28760 | -
rxn05461_c0: 3-Hydroxyoctodecanoyl-ACP:NADP+ oxidoreductase | NADPH + H+ + 3-Oxooctodecanoyl-ACP <=> NADP + 3-Hydroxyoctodecanoyl-ACP | cytosol | 1.1.1.0 | OPIT5_RS21380 and OPIT5_RS28945 and OPIT5_RS14965 and OPIT5_RS28635 and OPIT5_RS10615 and OPIT5_RS22320 and OPIT5_RS24285 and OPIT5_RS05725 and OPIT5_RS24440 and OPIT5_RS14935 and OPIT5_RS13965 and OPIT5_RS15555 and OPIT5_RS25460 and OPIT5_RS25675 and OPIT5_RS22265 | -
rxn04132_c0: rxn04132 | H2O + 5-Hydroxyisourate => CO2 + H+ + (R)-Allantoin | cytosol | - | - | -
rxn00559_c0: D-mannose-6-phosphate aldose-ketose-isomerase | D-mannose-6-phosphate <=> D-fructose-6-phosphate | cytosol | 5.3.1.8 | (OPIT5_RS09750 and OPIT5_RS08655 and OPIT5_RS13785) or OPIT5_RS06800 | -
rxn00547_c0: ATP:D-fructose 6-phosphotransferase | ATP + D-Fructose <=> ADP + H+ + D-fructose-6-phosphate | cytosol | 2.7.1.1, 2.7.1.4 | OPIT5_RS01715 | -
rxn00551_c0: diphosphate:D-fructose-6-phosphate 1-phosphotransferase | PPi + D-fructose-6-phosphate <=> Phosphate + H+ + D-fructose-1,6-bisphosphate | cytosol | 2.7.1.90 | OPIT5_RS02475 | -
rxn00558_c0: D-glucose-6-phosphate aldose-ketose-isomerase | D-glucose-6-phosphate <=> D-fructose-6-phosphate | cytosol | 5.3.1.9 | OPIT5_RS06805 and OPIT5_RS14125 | -
rxn03932_c0: ATP:5-dehydro-2-deoxy-D-gluconate 6-phosphotransferase | ATP + DKH <=> ADP + H+ + DKHP | cytosol | - | OPIT5_RS21910 | -
rxn05247_c0: FACOAL140(ISO) | ATP + CoA + fa1 => PPi + AMP + fa1coa | cytosol | 6.2.1.3 | OPIT5_RS24615 and OPIT5_RS15110 | -
rxn09978_c0: beta-glucosidase (methyl-alpha-D-glucoside) | H2O + alpha-Methyl-D-glucoside <=> D-Glucose + Methanol | cytosol | 3.2.1.21 | OPIT5_RS18560 and OPIT5_RS10970 and OPIT5_RS18345 and OPIT5_RS14390 and OPIT5_RS12270 and OPIT5_RS29805 | -
rxn00223_c0: D-glucose aldose-ketose-isomerase | D-Glucose <=> D-Fructose | cytosol | 5.3.1.5 | OPIT5_RS25270 | -
rxn09979_c0: beta-glucosidase | H2O + beta-Methylglucoside <=> D-Glucose + Methanol | cytosol | 3.2.1.21 | OPIT5_RS18560 and OPIT5_RS10970 and OPIT5_RS18345 and OPIT5_RS14390 and OPIT5_RS12270 and OPIT5_RS29805 | -
rxn05445_c0: 4-methyl-trans-pent-2-enoyl-ACP:NAD+ oxidoreductase (A-specific) | NADH + H+ + 4-methyl-trans-pent-2-enoyl-ACP => NAD + 4-methyl-pentanoyl-ACP | cytosol | 1.3.1.0 | OPIT5_RS14250 | -
rxn05449_c0: 12-methyl-trans-tridec-2-enoyl-ACP:NAD+ oxidoreductase (A-specific) | NADH + H+ + 12-methyl-trans-tridec-2-enoyl-ACP => NAD + 12-methyl-tridecanoyl-ACP | cytosol | 1.3.1.0 | OPIT5_RS14250 | -
rxn00743_c0: Glycerone phosphate phosphohydrolase (alkaline optimum) | H2O + Glycerone-phosphate => Phosphate + Glycerone | cytosol | 3.1.3.1, 3.1.3.2 | OPIT5_RS16910 and OPIT5_RS13370 and OPIT5_RS15175 | -
rxn10202_c0: glycerol-3-phosphate: acyl-coa acyltransferase (16:0) | H+ + Glycerol-3-phosphate + Palmitoyl-CoA => CoA + 1-hexadecanoyl-sn-glycerol 3-phosphate | cytosol | 2.3.1.15 | OPIT5_RS02750 and OPIT5_RS18420 | -
rxn10211_c0: palmitoyl-1-acylglycerol-3-phosphate O-acyltransferase | Palmitoyl-CoA + 1-hexadecanoyl-sn-glycerol 3-phosphate => CoA + 1,2-dihexadecanoyl-sn-glycerol 3-phosphate | cytosol | 2.3.1.51 | OPIT5_RS18875 and OPIT5_RS00960 and OPIT5_RS00900 and OPIT5_RS06030 | -
rxn05252_c0: FACOAL170(ISO) | ATP + CoA + fa11 => PPi + AMP + fa11coa | cytosol | 6.2.1.3 | OPIT5_RS24615 and OPIT5_RS15110 | -
rxn05249_c0: FACOAL150(ISO) | ATP + CoA + fa3 => PPi + AMP + fa3coa | cytosol | 6.2.1.3 | OPIT5_RS24615 and OPIT5_RS15110 | -
rxn01241_c0: Dihydrolipoamide:NAD+ oxidoreductase | NAD + Dihydrolipoamide <=> NADH + H+ + Lipoamide | cytosol | 1.8.1.4 | OPIT5_RS03065 or OPIT5_RS17030 | -
rxn05447_c0: 8-methyl-trans-non-2-enoyl-ACP:NAD+ oxidoreductase (A-specific) | NADH + H+ + 8-methyl-trans-non-2-enoyl-ACP => NAD + 8-methyl-nonanoyl-ACP | cytosol | 1.3.1.0 | OPIT5_RS14250 | -
rxn05740_c0: 1,4-alpha-glucan-branching enzyme | Phosphate + Glycogen <=> Glucose-1-phosphate + glycogen(n-1) | cytosol | - | OPIT5_RS28675 | -
rxn04133_c0: rxn04133 | H2O + 5-Hydroxyisourate => CO2 + H+ + Allantoin | cytosol | - | - | -
rxn11937_c0: Nitrogen:(NAD) oxidoreductase (N2O-forming) | NADH + H+ + Nitrous oxide => H2O + NAD + N2 | cytosol | 1.7.99.6 | OPIT5_RS21710 | -
rxn06526_c0: protein-dithiol:NADP+ oxidoreductase | NADP + Protein dithiol <=> NADPH + H+ + Protein disulfide | cytosol | 1.8.1.8 | OPIT5_RS11165 | -
rxn00950_c0: Cystathionine L-homocysteine-lyase (deaminating) | H2O + Cystathionine => NH3 + Pyruvate + Homocysteine | cytosol | 4.4.1.8 | OPIT5_RS22135 | -
rxn05464_c0: trans-Octodec-2-enoyl-ACP:NAD+ oxidoreductase (A-specific) | NADH + H+ + trans-Octodec-2-enoyl-ACP => NAD + Octodecanoyl-ACP | cytosol | 1.3.1.0 | OPIT5_RS14250 | -
rxn00137_c0: Adenosine 3',5'-bisphosphate 3'-phosphohydrolase | H2O + Adenosine 3-5-bisphosphate => Phosphate + AMP | cytosol | 3.1.3.7 | - | -
rxn12224_c0: 2-octaprenyl-6-methoxyphenol hydroxylase | O2 + 2-Octaprenyl-6-methoxyphenol => H2O + 2-Octaprenyl-6-methoxy-1,4-benzoquinone | cytosol | - | - | -
rxn00703_c0: alpha-D-Glucose-1-phosphate:alpha-D-glucose-1-phosphate 4-alpha-D-glucosyltransferase (dephosphorylating) | 2 Phosphate + Maltose => H2O + 2 Glucose-1-phosphate | cytosol | 2.4.1.139 | - | -
rxn12239_c0: 4-hydroxy-benzyl-alcohol dehydrogenase | NAD + 4-Hydroxy-benzylalcohol => NADH + H+ + p-Hydroxybenzaldehyde | cytosol | - | - | -
rxn12008_c0: rxn12008 | Isopentenyldiphosphate + all-trans-Heptaprenyl diphosphate => PPi + H+ + Farnesylfarnesylgeraniol | cytosol | 2.5.1.- | - | -
rxn11944_c0: Methyltransferase | S-Adenosyl-L-methionine + Tetrahydropteroyltri-L-glutamate => S-Adenosyl-homocysteine + H+ + 5-Methyltetrahydropteroyltri-L-glutamate | cytosol | 2.1.1.- | OPIT5_RS26175 | -
rxn07438_c0: peptide-methionine:thioredoxin-disulfide S-oxidoreductase | H2O + trdox + Peptide-L-methionine <=> trdrd + Peptide-L-methionine (R)-S-oxide | cytosol | 1.8.4.12 | OPIT5_RS21510 | -
rxn09296_c0: hydrogen peroxide reductase (thioredoxin) | H2O2 + trdrd => 2 H2O + trdox | cytosol | 1.11.1.- | OPIT5_RS25945 | -
rxn00125_c0: S-Adenosyl-L-methionine hydrolase | H+ + 5-Methylthioadenosine + L-Homoserine => H2O + S-Adenosyl-L-methionine | cytosol | 3.3.1.2 | - | -
rxn13085_c0: Spermidine synthase | S-Adenosyl-L-methionine + Putrescine => CO2 + 5-Methylthioadenosine + Spermidine | cytosol | - | - | -